Pyrimidine salvage in Phenylobacterium zucineum HLK1

Genome GCF_000017265.1 (Alphaproteobacteria); 4 of 11 orthologous groups present.

- SsnA, Cytosine deaminase (COG0402; EC 3.5.4.1): PHZ_RS02515 (WP_012521026.1, 454 aa)
- DeoA, Thymidine phosphorylase (COG0213; EC 2.4.2.4): PHZ_RS02500 (WP_083770793.1, 517 aa), PHZ_RS20340 (WP_236611946.1, 477 aa)
- NrdB, Ribonucleotide reductase beta subunit (COG0208; EC 1.17.4.1): PHZ_RS01895 (WP_012520906.1, 350 aa), PHZ_RS06770 (WP_012521781.1, 367 aa)
- NrdA, Ribonucleotide reductase alpha subunit (COG0209; EC 1.17.4.1): PHZ_RS01875 (WP_012520903.1, 619 aa), PHZ_RS03320 (WP_012521177.1, 745 aa), PHZ_RS03460 (WP_012521201.1, 570 aa)
Not found in this genome: Cdd (COG0295), Upp (COG0035), PyrR (COG2065), Udk (COG0572), Tdk (COG1435), Udp (COG2820), URH1 (COG1957)
